# DNA damage response > nucleotide excision repair (NER) > multi-functional TFIIh complex > CAK kinase module > cyclin-dependent kinase subunit

Organism: Utricularia gibba
Source: MapMan bin assignment (PLAZA 5.0)

Genes assigned to this bin (1):
- unitig_26.g9675

Identifier: 14.6.3.1.3
Parent bin: DNA damage response > nucleotide excision repair (NER) > multi-functional TFIIh complex > CAK kinase module
